# Cobalamin transport and metabolism - Oncorhynchus tshawytscha (Chinook salmon)
KEGG pathway otw04980
Organism: Oncorhynchus tshawytscha (Chinook salmon) (Eukaryotes > Animals > Fishes > other Teleostei)
Projected from a reference pathway through KEGG orthologs, so not all of it need apply to this organism.
Class: Organismal Systems > Digestive system

Interactions and regulation (reference wiring, genes placed by orthology)
- Key: -> activation, -| inhibition, => induced expression, =| repressed expression, --- binding, -+- dissociation, ..> indirect effect, -/- lost interaction, ... state change.
- znf143b group (znf143b, znf76, 112249315 [ZNF143_76], 112263835 [ZNF143_76]) --- hcfc1b group (hcfc1b, 112219915 [HCFC1], 112238307 [HCFC1], 112254372 [HCFC1])
- znf143b group is linked to thap11/112249223 [THAP11] (relation type not given)
- hcfc1b group => mmachc
- mmab -> Cob(II)alamin (binding/association)
- Cobamide coenzyme -> 112232961 [MUT]
- 112262846 [TCN2] --- Cyanocobalamin/Methylcobalamin/Cobamide coenzyme
- 112262846 [TCN2] -+- Cyanocobalamin/Methylcobalamin/Cobamide coenzyme
- Hydroxocobalamin/Cyanocobalamin/Methylcobalamin -> mmachc (binding/association)
- Cob(II)alamin --- mmadhcb/112225632 [MMADHC]/121843700 [MMADHC]
- Cob(II)alamin -> mmadhcb/112225632 [MMADHC]/121843700 [MMADHC] (binding/association)
- mmadhcb/112225632 [MMADHC]/121843700 [MMADHC] ... Cob(II)alamin
- [Methionine synthase]-cob(II)alamin -> 112227637 [MTRR]/112234917 [MTRR] (binding/association)

Genes
- 112241213: LOW QUALITY PROTEIN: methionine synthase-like [K00548; EC 2.1.1.13]
- 112241216: LOW QUALITY PROTEIN: methionine synthase-like [K00548; EC 2.1.1.13]
- 112227637: methionine synthase reductase [K00597; EC 1.16.1.8]
- 112234917: methionine synthase reductase-like isoform X2 [K00597; EC 1.16.1.8]
- mmab (112263284): corrinoid adenosyltransferase [K00798; EC 2.5.1.17]
- 112232961: methylmalonyl-CoA mutase, mitochondrial-like isoform X1 [K01847; EC 5.4.99.2]
- abcd4 (112236687): ATP-binding cassette sub-family D member 4 isoform X1 [K05678; EC 7.6.2.8]
- 112226742: peroxiredoxin-1 [K13279; EC 1.11.1.24]
- 112230215: LOW QUALITY PROTEIN: peroxiredoxin-1 [K13279; EC 1.11.1.24]
- 112259223: peroxiredoxin-2 [K13279; EC 1.11.1.24]
- 112260723: peroxiredoxin [K13279; EC 1.11.1.24]
- lmbrd1 (112260241): lysosomal cobalamin transport escort protein LMBD1 [K14617]
- mmachc (112251067): cyanocobalamin reductase \/ alkylcobalamin dealkylase [K14618; EC 1.16.1.6, 2.5.1.151]
- 112262846: transcobalamin-2 [K14619]
- hcfc1b (112215272): LOW QUALITY PROTEIN: host cell factor 1b [K14966]
- 112219915: host cell factor 1 isoform X1 [K14966]
- 112238307: host cell factor 1 [K14966]
- 112254372: host cell factor 1 isoform X1 [K14966]
- znf143b (112218333): zinc finger protein 143 [K20828]
- 112249315: zinc finger protein 143 isoform X1 [K20828]
- znf76 (112255316): zinc finger protein 76 [K20828]
- 112263835: zinc finger protein 143 isoform X1 [K20828]
- 112249223: THAP domain-containing protein 11 [K23211]
- thap11 (112263734): THAP domain-containing protein 11 [K23211]
- 112225632: cobalamin trafficking protein CblD [K26006]
- mmadhcb (112237634): metabolism of cobalamin associated Db [K26006]
- 121843700: cobalamin trafficking protein CblD-like [K26006]
